Organism: Glycine max
Source: MapMan bin assignment (MapMan store resource 533)

Glutamine synthetase activities (8):
GS-2, LOC547953, LOC548082, LOC100780873, GS1GAMMA2, GS1alpha, LOC100817922, GS1-GAMMA

Glutamate synthase activities (6):
LOC100784900, LOC100809299, LOC100809905, LOC100815931, LOC100819513, LOC548016

MapMan bin: Nutrient uptake > nitrogen assimilation > ammonium assimilation
Identifier: 25.1.4
Parent bin: Nutrient uptake > nitrogen assimilation
Child terms with annotated genes: Nutrient uptake > nitrogen assimilation > ammonium assimilation > glutamine synthetase activities (8); Nutrient uptake > nitrogen assimilation > ammonium assimilation > glutamate synthase activities (6)
